7,8-dihydroneopterin triphosphate biosynthesis in Wallemia hederae

Class: Cofactor biosynthesis. Proteins placed by automatic annotation (unreviewed entries).

Other members. Genes: E3P99_00125 (A0A4T0FX84)
